Pathway: Nicotinate and nicotinamide metabolism - Ancylobacter novellus
KEGG pathway sno00760
Organism: Ancylobacter novellus (Prokaryotes > Bacteria > Alphaproteobacteria > Ancylobacter)
Genes are placed on KEGG's reference pathway by orthology. The organism may not use every step.
Class: Metabolism > Metabolism of cofactors and vitamins

[NAD biosynthesis, aspartate => quinolinate => NAD (module M00115, complete in this genome)]
1) L-Aspartate => Iminoaspartate. L-Aspartate + Oxygen <=> Iminoaspartate + Hydrogen peroxide (R00481, EC 1.4.3.16). Catalysed by L-aspartate oxidase: Snov_0491.
2) Iminoaspartate => Quinolinate. Quinolinate + 2 H2O + Orthophosphate <=> Iminoaspartate + Glycerone phosphate (R04292, EC 2.5.1.72). Catalysed by quinolinate synthase: Snov_0490.
3) Quinolinate => Nicotinate D-ribonucleotide. Nicotinate D-ribonucleotide + Diphosphate + CO2 <=> Quinolinate + 5-Phospho-alpha-D-ribose 1-diphosphate (R03348, EC 2.4.2.19). Catalysed by nicotinate-nucleotide pyrophosphorylase (carboxylating): Snov_0492.
4) Nicotinate D-ribonucleotide <=> Deamino-NAD+. ATP + Nicotinate D-ribonucleotide <=> Diphosphate + Deamino-NAD+ (R03005, EC 2.7.7.18). Catalysed by nicotinate-nucleotide adenylyltransferase: Snov_3441.
5) Deamino-NAD+ => NAD+. ATP + Deamino-NAD+ + Ammonia <=> AMP + Diphosphate + NAD+ (R00189, EC 6.3.1.5). Catalysed by NAD+ synthase: Snov_0912. Alternatively: ATP + Deamino-NAD+ + L-Glutamine + H2O <=> AMP + Diphosphate + NAD+ + L-Glutamate (R00257, EC 6.3.5.1). Catalysed by NAD+ synthase (glutamine-hydrolysing): Snov_3741.

[Further reactions]
- Maleic acid <=> Fumarate (R01087, EC 5.2.1.1). Catalysed by maleate isomerase: Snov_2859, Snov_3617, Snov_4154.
- Succinate semialdehyde => Succinate. Succinate semialdehyde + NAD+ + H2O <=> Succinate + NADH + H+ (R00713, EC 1.2.1.16). Catalysed by succinate-semialdehyde dehydrogenase / glutarate-semialdehyde dehydrogenase: Snov_0807, Snov_1245, Snov_2897, Snov_3368, Snov_3651, Snov_4329, Snov_4334.
- Succinate semialdehyde => Succinate. Succinate semialdehyde + NADP+ + H2O <=> Succinate + NADPH + H+ (R00714, EC 1.2.1.16, 1.2.1.79). Catalysed by succinate-semialdehyde dehydrogenase / glutarate-semialdehyde dehydrogenase: Snov_0807, Snov_1245, Snov_2897, Snov_3368, Snov_3651, Snov_4329, Snov_4334.
- Nicotinate D-ribonucleotide <=> Nicotinate. Nicotinate D-ribonucleotide + Diphosphate + ADP + Orthophosphate <=> Nicotinate + 5-Phospho-alpha-D-ribose 1-diphosphate + ATP + H2O + H+ (R01724, EC 6.3.4.21). Catalysed by nicotinate phosphoribosyltransferase: Snov_2269.
- Nicotinate D-ribonucleotide => Nicotinate D-ribonucleoside. Nicotinate D-ribonucleotide + H2O <=> Nicotinate D-ribonucleoside + Orthophosphate (R03346, EC 3.1.3.5). Catalysed by 5'/3'-nucleotidase: Snov_1880.
- Deamino-NAD+ => Nicotinate D-ribonucleotide. Deamino-NAD+ + H2O <=> AMP + Nicotinate D-ribonucleotide (R03004, EC 3.6.1.22, 3.6.1.9). Catalysed by NAD+ diphosphatase: Snov_4484; nucleoside triphosphate diphosphatase: Snov_1775.
- Nicotinamide => Nicotinate. Nicotinamide + H2O <=> Nicotinate + Ammonia (R01268, EC 3.5.1.19). Catalysed by nicotinamidase/pyrazinamidase: Snov_0825.
- NAD+ => Nicotinamide D-ribonucleotide. NAD+ + H2O <=> AMP + Nicotinamide D-ribonucleotide (R00103, EC 3.6.1.22, 3.6.1.9). Catalysed by NAD+ diphosphatase: Snov_4484; nucleoside triphosphate diphosphatase: Snov_1775.
- Nicotinamide D-ribonucleotide <=> NAD+. ATP + Nicotinamide D-ribonucleotide <=> Diphosphate + NAD+ (R00137, EC 2.7.7.18). Catalysed by nicotinate-nucleotide adenylyltransferase: Snov_3441.
- NAD+ => NADP+. ATP + NAD+ <=> ADP + NADP+ (R00104, EC 2.7.1.23). Catalysed by NAD+ kinase: Snov_1412.
- NAD+ <=> NADP+. NADPH + NAD+ <=> NADP+ + NADH (R00112, EC 1.6.1.1). Catalysed by NAD(P) transhydrogenase: Snov_0460.
- NAD+ => Nicotinamide. NAD+ + Histone N6-acetyl-L-lysine + H2O <=> Nicotinamide + Histone-L-lysine + O-Acetyl-ADP-ribose + H+ (R10633, EC 2.3.1.286). Catalysed by NAD-dependent protein deacetylase/lipoamidase: Snov_1609.
- NAD+ => Nicotinamide. NAD+ + Protein N6-acetyl-L-lysine + H2O <=> Nicotinamide + Protein lysine + O-Acetyl-ADP-ribose + H+ (R10634, EC 2.3.1.286). Catalysed by NAD-dependent protein deacetylase/lipoamidase: Snov_1609.
- NAD+ <=> NADP+. NADPH + NAD+ + H+ <=> NADP+ + NADH + H+ (R13176, EC 7.1.1.1). Catalysed by proton-translocating NAD(P)+ transhydrogenase subunit alpha: Snov_2691, Snov_2692, Snov_3161, Snov_3162, Snov_4215, Snov_4216; proton-translocating NAD(P)+ transhydrogenase subunit beta: Snov_2690, Snov_3160, Snov_4217.
- Nicotinamide D-ribonucleotide => Nicotinate D-ribonucleotide. Nicotinamide D-ribonucleotide + H2O <=> Nicotinate D-ribonucleotide + Ammonia (R02322, EC 3.5.1.42). Catalysed by nicotinamide-nucleotide amidase: Snov_1787.
- Nicotinamide D-ribonucleotide => Nicotinamide-beta-riboside. Nicotinamide D-ribonucleotide + H2O <=> Nicotinamide-beta-riboside + Orthophosphate (R02323, EC 3.1.3.5). Catalysed by 5'/3'-nucleotidase: Snov_1880.

[Modules complete in this genome]
- NAD biosynthesis, aspartate => quinolinate => NAD (M00115)
